A KEGG organism pathway
Organism: Pleurocapsa sp. PCC 7327 (Prokaryotes > Bacteria > Cyanobacteriota > Pleurocapsa)
Derived from the reference map by orthology, which does not show that the pathway is active here.

Reactions:
* Geraniol => Geranial. Geraniol + NADP+ <=> Geranial + NADPH + H+ (R03581, EC 1.1.1.183). Catalysed by alcohol/geraniol dehydrogenase (NADP+): Ple7327_0886.
* 7-Methyl-3-oxo-6-octenoyl-CoA => 5-Methylhex-4-enoyl-CoA. 7-Methyl-3-oxo-6-octenoyl-CoA + CoA <=> 5-Methylhex-4-enoyl-CoA + Acetyl-CoA (R08091, EC 2.3.1.16). Catalysed by acetyl-CoA acyltransferase: Ple7327_3127.
* 5-Methyl-3-oxo-4-hexenoyl-CoA => 3-Methylcrotonyl-CoA. 5-Methyl-3-oxo-4-hexenoyl-CoA + CoA <=> 3-Methylcrotonyl-CoA + Acetyl-CoA (R08095, EC 2.3.1.16). Catalysed by acetyl-CoA acyltransferase: Ple7327_3127.
* Nerol => cis-Citral. Nerol + NADP+ <=> cis-Citral + NADPH + H+ (R08083, EC 1.1.1.183). Catalysed by alcohol/geraniol dehydrogenase (NADP+): Ple7327_0886.

This pathway is Pinene, camphor and geraniol degradation - Pleurocapsa sp. PCC 7327.
KEGG pathway plp00907
Class: Metabolism > Metabolism of terpenoids and polyketides
